Oxidoreductases: acting on a peroxide as acceptor (EC 1.11) in the metabolic network rhea_METHJ of Methanospirillum hungatei JF-1 (strain ATCC 27890 / DSM 864 / NBRC 100397 / JF-1)

- catalase peroxidase: AH2 + H2O2 <=> A + 2 H2O [generic compartment 1]. Genes: katG. EC 1.11.1.21
- catalase peroxidase: 2 H2O2 <=> O2 + 2 H2O [generic compartment 1]. Genes: katG. EC 1.11.1.21
